volatile benzenoid biosynthesis I (ester formation)

Organism: Prunus avium
Source: SweetcherryCyc enzyme list, placed on PMN pathways by enzyme name (computationally predicted pathway/genome database)

Reactions in order:
1. benzyl alcohol + acetyl-CoA => benzyl acetate + coenzyme A (EC 2.3.1.224; RXN-6762)
   enzyme: acetyl-coenzyme A:acetyl alcohol acetyltransferase, encoded by PAV_SC0000733.1_G190.1.BR
2. benzyl alcohol + benzoyl-CoA => benzyl benzoate + coenzyme A (EC 2.3.1.196; RXN-6724)
   enzyme: benzoyl-CoA:benzyl alcohol benzoyltransferase, encoded by PAV_SC0002119.1_G110.1.BR, PAV_SC0000464.1_G780.1.MK, PAV_SC0000500.1_G560.1.MK, PAV_SC0000628.1_G300.1.BR
3. S-adenosyl-L-methionine + salicylate => methylsalicylate + S-adenosyl-L-homocysteine (EC 2.1.1.274; RXN-6723)
   enzyme: salicylate 1-O-methyltransferase, encoded by PAV_SC0007083.1_G010.1.BR, PAV_SC0007083.1_G080.1.BR, PAV_SC0001518.1_G020.1.BR, PAV_SC0001541.1_G010.1.BR, PAV_SC0001541.1_G030.1.BR, PAV_SC0001575.1_G070.1.MK, PAV_SC0002716.1_G010.1.BR, PAV_SC0002716.1_G020.1.BR
4. S-adenosyl-L-methionine + benzoate => methyl benzoate + S-adenosyl-L-homocysteine (EC 2.1.1.273; RXN-6722)
   enzyme: S-adenosyl-L-methionine:benzoic acid carboxymethyltransferase, encoded by PAV_SC0007083.1_G010.1.BR, PAV_SC0001518.1_G020.1.BR, PAV_SC0002716.1_G010.1.BR

Genes (13): PAV_SC0000733.1_G190.1.BR, PAV_SC0002119.1_G110.1.BR, PAV_SC0000464.1_G780.1.MK, PAV_SC0000500.1_G560.1.MK, PAV_SC0000628.1_G300.1.BR, PAV_SC0007083.1_G010.1.BR, PAV_SC0007083.1_G080.1.BR, PAV_SC0001518.1_G020.1.BR, PAV_SC0001541.1_G010.1.BR, PAV_SC0001541.1_G030.1.BR, PAV_SC0001575.1_G070.1.MK, PAV_SC0002716.1_G010.1.BR, PAV_SC0002716.1_G020.1.BR

Identifier: PWY-4203
Pathway class: Volatile Benzenoid Biosynthesis
Evidence in the reference record: author statement, experimental
References: PMID 15326281, 12732318, 9489012, 14617060, 12226525

Summary (from the reference record of this pathway):
General information: A broad variety of volatile ester compounds have been found to constitute components of complex cocktails in numerous plants emitted to serve in both reproductive and vegetative processes. More than 1.000 low-molecular-weight organic compounds have been identified to date [PMID 15326281], most of them components of floral scents. The flower volatiles function as pollinator attractants but may also be involved in defense mechanism, such as airborne signals to attract natural predators of herbivores [PMID 12732318], to directly repel herbivores or to activate defense-related genes in neighboring plants or healthy tissue in infected plants. Methylbenzoate, methylsalicylate, benzylbenzoate and benzylacetate are found and investigated in floral scents of Clarkia breweri and Arabidopsis thaliana. Together with cinnamoic esters, terpenoids, fatty acid derivatives, C5-branched compounds, and various nitrogen and sulfur containing compounds [PMID 15326281] benzenoid esters form the core of physiologically active volatiles in plants. Certain volatiles such as methylsalicylate and methyl jasmonate (jasmonic acid biosynthesis) are also thought to be involved in cell-to-cell signaling. Special information: The acetyl CoA:acetyl alcohol acetyltransferase (BEAT) catalyzes the formation of benzylacetate in Clarkia breweri which represents 20 to 40% of the total scent output of this plant. Two other major volatiles benzylbenzoate and methylsalicylate account for 5% each of the scent [PMID 9489012]. In Arabidopsis thaliana the emission of methylsalicylate and methylbenzoate has been observed as a response to biotic and abiotic stress. The enzyme(s) catalyzing those reactions SAMT (salicylic acid methyltransferase) and BAMT (benzoic acid methyltransferase) - together with the THeobromine synthase termed as SABATH family - represent a structural related group with no significant sequence similarity to other methyltransferases. The Arabidopsis thaliana gene AtBSMT1 and its ortholog in Arabidopsis lyrata (AlBSMT1) can use both substrates (salicylic acid, benzoic acid) but express different substrate affinities [PMID 14617060]. Benzoyl-coenzyme A (CoA):benzyl alcohol benzoyl transferase (BEBT) identified from Clarkia breweri catalyzes the formation of benzylbenzoate (a major volatile) with a broader substrate specificity towards other alcohols and acetyl CoAs. Interestingly, the most similar protein to BEBT found in Arabidopsis does not accept benzoyl CoA but catalyzes the formation of cis-3-hexen-1-yl acetate, another green-leaf volatile using acetyl CoA as substrate [PMID 12226525].
